Clusters of the STRING functional association network
Organism: Kitasatospora griseola

Cellulose metabolic process: KIQ67233.1 (Endoglucanase); KIQ66706.1 (Beta-glucosidase); KIQ67328.1 (Glycoside hydrolase); KIQ65208.1 (Glycosyl hydrolase family 5); KIQ66128.1 (Cellobiohydrolase)
Mixed, incl. Xylan metabolic process, and Esterase, PHB depolymerase: KIQ66348.1 (Esterase); KIQ66349.1 (1,4-beta-xylanase); KIQ67234.1 (alpha-L-arabinofuranosidase); KIQ67242.1 (1,4-beta-xylanase); KIQ66778.1 (Glycoside hydrolase); KIQ64540.1 (Cellulose 1,4-beta-cellobiosidase); KIQ64737.1 (Hypothetical protein)
Aldose 1-epimerase, and Alpha galactosidase A: KIQ66341.1 (Aldose epimerase); KIQ61524.1 (Aldose epimerase); KIQ61878.1 (Alpha-galactosidase); KIQ61879.1 (Hypothetical protein); KIQ63281.1 (Beta-galactosidase)
Mixed, incl. Subtilase family, and Cell projection: KIQ66176.1 (Hypothetical protein); KIQ66232.1 (Serine protease); KIQ66265.1 (Hypothetical protein); KIQ66396.1 (Hypothetical protein); KIQ66552.1 (Hypothetical protein); KIQ66608.1 (Hypothetical protein); KIQ66609.1 (Hypothetical protein); KIQ66664.1 (RNA polymerase); KIQ66717.1 (Hypothetical protein); KIQ66730.1 (Hypothetical protein); KIQ66832.1 (Serine protease); KIQ65836.1 (Hypothetical protein); KIQ65837.1 (Hypothetical protein); KIQ64298.1 (Hypothetical protein); KIQ64299.1 (Hypothetical protein); KIQ64300.1 (Hypothetical protein); KIQ65838.1 (Hypothetical protein); KIQ64302.1 (Secretion protein EccC); KIQ64303.1 (Membrane protein); KIQ64326.1 (Peptidase S08 family protein); KIQ64416.1 (Hypothetical protein); KIQ64541.1 (Peptidase S8); KIQ64983.1 (Hypothetical protein); KIQ65050.1 (Peptidase S41); KIQ65051.1 (ArsR family transcriptional regulator); KIQ65441.1 (Hypothetical protein); KIQ65769.1 (Peptidase M28); KIQ63914.1 (Hypothetical protein); KIQ63915.1 (Cell division protein FtsK); KIQ62212.1 (Hypothetical protein); KIQ63967.1 (Hypothetical protein); KIQ62249.1 (Hypothetical protein); KIQ63975.1 (Hypothetical protein); KIQ64018.1 (Hypothetical protein); KIQ62607.1 (Chaplin); KIQ62608.1 (Hypothetical protein); KIQ62609.1 (Membrane protein); KIQ62651.1 (Hypothetical protein); KIQ62652.1 (Hypothetical protein); KIQ62693.1 (Sporulation protein SsgA); KIQ62694.1 (DNA primase); KIQ62695.1 (ATP-binding protein); KIQ62910.1 (Hypothetical protein); KIQ62911.1 (Hypothetical protein); KIQ62912.1 (Hypothetical protein); KIQ62913.1 (Hypothetical protein); KIQ64065.1 (Cell division protein FtsK); KIQ62915.1 (Hypothetical protein); KIQ62916.1 (Hypothetical protein); KIQ62925.1 (Hypothetical protein); KIQ62998.1 (Aminoglycoside phosphotransferase); KIQ64129.1 (Hypothetical protein); KIQ63303.1 (Hypothetical protein)
Mixed, incl. Subtilase family, and Immunoglobulin-like fold: KIQ66176.1 (Hypothetical protein); KIQ66232.1 (Serine protease); KIQ66265.1 (Hypothetical protein); KIQ66396.1 (Hypothetical protein); KIQ66552.1 (Hypothetical protein); KIQ66608.1 (Hypothetical protein); KIQ66609.1 (Hypothetical protein); KIQ66664.1 (RNA polymerase); KIQ66717.1 (Hypothetical protein); KIQ66730.1 (Hypothetical protein); KIQ66832.1 (Serine protease); KIQ65836.1 (Hypothetical protein); KIQ65837.1 (Hypothetical protein); KIQ64298.1 (Hypothetical protein); KIQ64299.1 (Hypothetical protein); KIQ64300.1 (Hypothetical protein); KIQ65838.1 (Hypothetical protein); KIQ64302.1 (Secretion protein EccC); KIQ64303.1 (Membrane protein); KIQ64326.1 (Peptidase S08 family protein); KIQ64416.1 (Hypothetical protein); KIQ64541.1 (Peptidase S8); KIQ64983.1 (Hypothetical protein); KIQ65050.1 (Peptidase S41); KIQ65051.1 (ArsR family transcriptional regulator); KIQ65441.1 (Hypothetical protein); KIQ65769.1 (Peptidase M28); KIQ63914.1 (Hypothetical protein); KIQ63915.1 (Cell division protein FtsK); KIQ62212.1 (Hypothetical protein); KIQ63967.1 (Hypothetical protein); KIQ62249.1 (Hypothetical protein); KIQ63975.1 (Hypothetical protein); KIQ64018.1 (Hypothetical protein); KIQ62607.1 (Chaplin); KIQ62608.1 (Hypothetical protein); KIQ62609.1 (Membrane protein); KIQ62651.1 (Hypothetical protein); KIQ62652.1 (Hypothetical protein); KIQ62693.1 (Sporulation protein SsgA); KIQ62694.1 (DNA primase); KIQ62695.1 (ATP-binding protein); KIQ62925.1 (Hypothetical protein); KIQ62998.1 (Aminoglycoside phosphotransferase); KIQ64129.1 (Hypothetical protein); KIQ63303.1 (Hypothetical protein)
Mixed, incl. Subtilase family, and Immunoglobulin-like fold: KIQ66176.1 (Hypothetical protein); KIQ66232.1 (Serine protease); KIQ66265.1 (Hypothetical protein); KIQ66396.1 (Hypothetical protein); KIQ66552.1 (Hypothetical protein); KIQ66664.1 (RNA polymerase); KIQ66717.1 (Hypothetical protein); KIQ66730.1 (Hypothetical protein); KIQ66832.1 (Serine protease); KIQ65836.1 (Hypothetical protein); KIQ65837.1 (Hypothetical protein); KIQ64298.1 (Hypothetical protein); KIQ64299.1 (Hypothetical protein); KIQ64300.1 (Hypothetical protein); KIQ65838.1 (Hypothetical protein); KIQ64302.1 (Secretion protein EccC); KIQ64303.1 (Membrane protein); KIQ64326.1 (Peptidase S08 family protein); KIQ64416.1 (Hypothetical protein); KIQ64541.1 (Peptidase S8); KIQ64983.1 (Hypothetical protein); KIQ65050.1 (Peptidase S41); KIQ65051.1 (ArsR family transcriptional regulator); KIQ65441.1 (Hypothetical protein); KIQ65769.1 (Peptidase M28); KIQ63915.1 (Cell division protein FtsK); KIQ62212.1 (Hypothetical protein); KIQ63967.1 (Hypothetical protein); KIQ62249.1 (Hypothetical protein); KIQ63975.1 (Hypothetical protein); KIQ64018.1 (Hypothetical protein); KIQ62607.1 (Chaplin); KIQ62608.1 (Hypothetical protein); KIQ62609.1 (Membrane protein); KIQ62651.1 (Hypothetical protein); KIQ62652.1 (Hypothetical protein); KIQ62925.1 (Hypothetical protein); KIQ62998.1 (Aminoglycoside phosphotransferase); KIQ64129.1 (Hypothetical protein); KIQ63303.1 (Hypothetical protein)
Mixed, incl. Subtilase family, and Pilus: KIQ66176.1 (Hypothetical protein); KIQ66232.1 (Serine protease); KIQ66265.1 (Hypothetical protein); KIQ66396.1 (Hypothetical protein); KIQ66664.1 (RNA polymerase); KIQ66717.1 (Hypothetical protein); KIQ66730.1 (Hypothetical protein); KIQ66832.1 (Serine protease); KIQ64326.1 (Peptidase S08 family protein); KIQ64416.1 (Hypothetical protein); KIQ64541.1 (Peptidase S8); KIQ64983.1 (Hypothetical protein); KIQ65050.1 (Peptidase S41); KIQ65051.1 (ArsR family transcriptional regulator); KIQ65441.1 (Hypothetical protein); KIQ65769.1 (Peptidase M28); KIQ63967.1 (Hypothetical protein); KIQ63975.1 (Hypothetical protein); KIQ62607.1 (Chaplin); KIQ62608.1 (Hypothetical protein); KIQ62609.1 (Membrane protein); KIQ62651.1 (Hypothetical protein); KIQ62652.1 (Hypothetical protein); KIQ62925.1 (Hypothetical protein)
Mixed, incl. Subtilase family, and Large cysteine-rich periplasmic protein OmcB-like, DUF11 domain: KIQ66176.1 (Hypothetical protein); KIQ66232.1 (Serine protease); KIQ66265.1 (Hypothetical protein); KIQ66396.1 (Hypothetical protein); KIQ66664.1 (RNA polymerase); KIQ66717.1 (Hypothetical protein); KIQ66730.1 (Hypothetical protein); KIQ66832.1 (Serine protease); KIQ64326.1 (Peptidase S08 family protein); KIQ64416.1 (Hypothetical protein); KIQ64541.1 (Peptidase S8); KIQ65441.1 (Hypothetical protein); KIQ65769.1 (Peptidase M28); KIQ63967.1 (Hypothetical protein); KIQ63975.1 (Hypothetical protein); KIQ62925.1 (Hypothetical protein)
Subtilase family, and Putative Ig domain: KIQ66176.1 (Hypothetical protein); KIQ66232.1 (Serine protease); KIQ66396.1 (Hypothetical protein); KIQ66730.1 (Hypothetical protein); KIQ66832.1 (Serine protease); KIQ64326.1 (Peptidase S08 family protein); KIQ64416.1 (Hypothetical protein); KIQ64541.1 (Peptidase S8); KIQ65769.1 (Peptidase M28); KIQ63967.1 (Hypothetical protein)
Subtilase family, and Putative Ig domain: KIQ66232.1 (Serine protease); KIQ66396.1 (Hypothetical protein); KIQ66730.1 (Hypothetical protein); KIQ65769.1 (Peptidase M28); KIQ63967.1 (Hypothetical protein)
Pilus, and Tail specific protease: KIQ65050.1 (Peptidase S41); KIQ65051.1 (ArsR family transcriptional regulator); KIQ62607.1 (Chaplin); KIQ62608.1 (Hypothetical protein); KIQ62609.1 (Membrane protein)
Mixed, incl. Proteins of 100 residues with WXG, and Chromosome segregation: KIQ66552.1 (Hypothetical protein); KIQ65836.1 (Hypothetical protein); KIQ65837.1 (Hypothetical protein); KIQ64298.1 (Hypothetical protein); KIQ64299.1 (Hypothetical protein); KIQ64300.1 (Hypothetical protein); KIQ65838.1 (Hypothetical protein); KIQ64302.1 (Secretion protein EccC); KIQ64303.1 (Membrane protein); KIQ63915.1 (Cell division protein FtsK); KIQ62212.1 (Hypothetical protein); KIQ62249.1 (Hypothetical protein); KIQ64018.1 (Hypothetical protein)
Host cell surface binding, and FtsK domain: KIQ64298.1 (Hypothetical protein); KIQ64299.1 (Hypothetical protein); KIQ64300.1 (Hypothetical protein); KIQ64302.1 (Secretion protein EccC); KIQ64303.1 (Membrane protein)
Mixed, incl. Proteins of 100 residues with WXG, and Streptomyces scabies esterase-like: KIQ66552.1 (Hypothetical protein); KIQ65836.1 (Hypothetical protein); KIQ65837.1 (Hypothetical protein); KIQ62212.1 (Hypothetical protein); KIQ64018.1 (Hypothetical protein)
Exoribonuclease activity, and S1 domain: pnp (Polynucleotide phosphorylase); rnj (Ribonuclease); KIQ62103.1 (Derived by automated computational analysis using gene prediction meth); orn (Oligoribonuclease); KIQ62876.1 (RNA helicase); KIQ64092.1 (RNA nucleotidyltransferase)
Mixed, incl. Cell motility, and Bifunctional DNA primase/polymerase, N-terminal: KIQ62910.1 (Hypothetical protein); KIQ62911.1 (Hypothetical protein); KIQ62912.1 (Hypothetical protein); KIQ62913.1 (Hypothetical protein); KIQ64065.1 (Cell division protein FtsK); KIQ62915.1 (Hypothetical protein); KIQ62916.1 (Hypothetical protein)
Mostly uncharacterized, incl. Collagenase, and Sedolisin domain: KIQ66460.1 (Peptidase S8); KIQ66592.1 (Glyoxalase); KIQ66626.1 (Preprotein translocase subunit Tim44); KIQ66676.1 (Hypothetical protein); KIQ66696.1 (Peptidase C60); KIQ67319.1 (Hypothetical protein); KIQ66751.1 (Hypothetical protein); KIQ66758.1 (DNA polymerase III); KIQ66938.1 (Hypothetical protein); KIQ67177.1 (Protease); KIQ64276.1 (Hypothetical protein); KIQ64432.1 (Glycosyltransferase); KIQ64517.1 (Hypothetical protein); KIQ64577.1 (Hypothetical protein); KIQ64742.1 (Hypothetical protein); KIQ64743.1 (Hypothetical protein); KIQ64857.1 (Hypothetical protein); KIQ64863.1 (Collagenase); KIQ65967.1 (Hypothetical protein); KIQ64920.1 (Hypothetical protein); KIQ65004.1 (Triacylglycerol lipase); KIQ65101.1 (Hypothetical protein); KIQ65102.1 (Aspartate:alanine antiporter); KIQ65103.1 (Aspartate aminotransferase); KIQ65144.1 (Hypothetical protein); KIQ65577.1 (Ricin B lectin); KIQ65714.1 (ABC transporter); KIQ66133.1 (MFS transporter); KIQ65812.1 (Hypothetical protein); KIQ64256.1 (Hypothetical protein); KIQ61632.1 (Hypothetical protein); KIQ63871.1 (Hypothetical protein); KIQ63874.1 (Beta-lactamase); KIQ62033.1 (Hypothetical protein); KIQ63996.1 (Hypothetical protein); KIQ62393.1 (Hypothetical protein); KIQ62543.1 (Molybdenum metabolism regulator); KIQ62673.1 (Hypothetical protein); KIQ62726.1 (Hypothetical protein); KIQ64048.1 (Membrane protein); KIQ62952.1 (Metal-dependent hydrolase); KIQ62953.1 (Hypothetical protein); KIQ63117.1 (Aminoglycoside phosphotransferase); KIQ63474.1 (Hypothetical protein); KIQ63644.1 (Membrane protein); KIQ63779.1 (Hypothetical protein)
Mixed, incl. Collagenase, and Sedolisin domain: KIQ66460.1 (Peptidase S8); KIQ66592.1 (Glyoxalase); KIQ66626.1 (Preprotein translocase subunit Tim44); KIQ66676.1 (Hypothetical protein); KIQ66696.1 (Peptidase C60); KIQ66751.1 (Hypothetical protein); KIQ66938.1 (Hypothetical protein); KIQ67177.1 (Protease); KIQ64276.1 (Hypothetical protein); KIQ64432.1 (Glycosyltransferase); KIQ64577.1 (Hypothetical protein); KIQ64863.1 (Collagenase); KIQ65004.1 (Triacylglycerol lipase); KIQ65101.1 (Hypothetical protein); KIQ65102.1 (Aspartate:alanine antiporter); KIQ65103.1 (Aspartate aminotransferase); KIQ65144.1 (Hypothetical protein); KIQ65577.1 (Ricin B lectin); KIQ66133.1 (MFS transporter); KIQ65812.1 (Hypothetical protein); KIQ64256.1 (Hypothetical protein); KIQ61632.1 (Hypothetical protein); KIQ63871.1 (Hypothetical protein); KIQ63874.1 (Beta-lactamase); KIQ62033.1 (Hypothetical protein); KIQ63996.1 (Hypothetical protein); KIQ62543.1 (Molybdenum metabolism regulator); KIQ62673.1 (Hypothetical protein); KIQ62726.1 (Hypothetical protein); KIQ64048.1 (Membrane protein); KIQ62952.1 (Metal-dependent hydrolase); KIQ62953.1 (Hypothetical protein); KIQ63474.1 (Hypothetical protein); KIQ63779.1 (Hypothetical protein)
Mixed, incl. Collagenase, and Sedolisin domain: KIQ66460.1 (Peptidase S8); KIQ66592.1 (Glyoxalase); KIQ66626.1 (Preprotein translocase subunit Tim44); KIQ66676.1 (Hypothetical protein); KIQ66696.1 (Peptidase C60); KIQ66751.1 (Hypothetical protein); KIQ66938.1 (Hypothetical protein); KIQ67177.1 (Protease); KIQ64276.1 (Hypothetical protein); KIQ64432.1 (Glycosyltransferase); KIQ64577.1 (Hypothetical protein); KIQ64863.1 (Collagenase); KIQ65004.1 (Triacylglycerol lipase); KIQ65144.1 (Hypothetical protein); KIQ65577.1 (Ricin B lectin); KIQ66133.1 (MFS transporter); KIQ65812.1 (Hypothetical protein); KIQ64256.1 (Hypothetical protein); KIQ61632.1 (Hypothetical protein); KIQ63871.1 (Hypothetical protein); KIQ63874.1 (Beta-lactamase); KIQ62033.1 (Hypothetical protein); KIQ63996.1 (Hypothetical protein); KIQ62543.1 (Molybdenum metabolism regulator); KIQ62673.1 (Hypothetical protein); KIQ62726.1 (Hypothetical protein); KIQ64048.1 (Membrane protein); KIQ63474.1 (Hypothetical protein); KIQ63779.1 (Hypothetical protein)
Mixed, incl. Sedolisin domain, and Inhibition of nitric oxide production: KIQ66460.1 (Peptidase S8); KIQ66592.1 (Glyoxalase); KIQ66626.1 (Preprotein translocase subunit Tim44); KIQ66676.1 (Hypothetical protein); KIQ66696.1 (Peptidase C60); KIQ66751.1 (Hypothetical protein); KIQ66938.1 (Hypothetical protein); KIQ67177.1 (Protease); KIQ64432.1 (Glycosyltransferase); KIQ64577.1 (Hypothetical protein); KIQ65144.1 (Hypothetical protein); KIQ65812.1 (Hypothetical protein); KIQ63874.1 (Beta-lactamase); KIQ63996.1 (Hypothetical protein); KIQ62673.1 (Hypothetical protein); KIQ64048.1 (Membrane protein); KIQ63779.1 (Hypothetical protein)
Mostly uncharacterized, incl. Inhibition of nitric oxide production, and Glycosyltransferase RgtA/B/C/D-like: KIQ66626.1 (Preprotein translocase subunit Tim44); KIQ66676.1 (Hypothetical protein); KIQ66696.1 (Peptidase C60); KIQ66751.1 (Hypothetical protein); KIQ66938.1 (Hypothetical protein); KIQ67177.1 (Protease); KIQ64432.1 (Glycosyltransferase); KIQ64577.1 (Hypothetical protein); KIQ65144.1 (Hypothetical protein); KIQ65812.1 (Hypothetical protein); KIQ64048.1 (Membrane protein); KIQ63779.1 (Hypothetical protein)
Mixed, incl. Glycosyltransferase RgtA/B/C/D-like, and Pyrrolo-quinoline quinone repeat: KIQ66626.1 (Preprotein translocase subunit Tim44); KIQ66676.1 (Hypothetical protein); KIQ66751.1 (Hypothetical protein); KIQ64432.1 (Glycosyltransferase); KIQ64577.1 (Hypothetical protein)
Collagenase, and WGR domain: KIQ64276.1 (Hypothetical protein); KIQ64863.1 (Collagenase); KIQ66133.1 (MFS transporter); KIQ64256.1 (Hypothetical protein); KIQ63871.1 (Hypothetical protein); KIQ62543.1 (Molybdenum metabolism regulator)
Mixed, incl. Domain of unknown function DUF3533, and Septum formation: KIQ67319.1 (Hypothetical protein); KIQ66758.1 (DNA polymerase III); KIQ64517.1 (Hypothetical protein); KIQ64742.1 (Hypothetical protein); KIQ64743.1 (Hypothetical protein); KIQ64857.1 (Hypothetical protein); KIQ65967.1 (Hypothetical protein); KIQ64920.1 (Hypothetical protein); KIQ65714.1 (ABC transporter); KIQ62393.1 (Hypothetical protein); KIQ63117.1 (Aminoglycoside phosphotransferase); KIQ63644.1 (Membrane protein)
Mixed, incl. Septum formation, and Tetratricopeptide repeat: KIQ64517.1 (Hypothetical protein); KIQ65967.1 (Hypothetical protein); KIQ64920.1 (Hypothetical protein); KIQ65714.1 (ABC transporter); KIQ62393.1 (Hypothetical protein); KIQ63117.1 (Aminoglycoside phosphotransferase); KIQ63644.1 (Membrane protein)
Mixed, incl. Armadillo-type fold, and Modulation of process of another organism: KIQ67046.1 (Hypothetical protein); KIQ67047.1 (Hypothetical protein); KIQ67048.1 (Hypothetical protein); KIQ67049.1 (Phage terminase large subunit); KIQ67050.1 (Hypothetical protein); KIQ67051.1 (Hypothetical protein); KIQ67052.1 (Hypothetical protein); KIQ64867.1 (Hypothetical protein); KIQ61660.1 (Hypothetical protein); KIQ62403.1 (Hypothetical protein)
Mixed, incl. Armadillo-type fold, and Modulation of process of another organism: KIQ67051.1 (Hypothetical protein); KIQ67052.1 (Hypothetical protein); KIQ64867.1 (Hypothetical protein); KIQ61660.1 (Hypothetical protein); KIQ62403.1 (Hypothetical protein)
RNA pseudouridylate synthase, and 50S ribosomal protein L30e-like: KIQ66308.1 (Pseudouridylate synthase); KIQ66975.1 (rRNA methyltransferase); KIQ67367.1 (RNA methyltransferase); KIQ61772.1 (Pseudouridine synthase); rsfS (Ribosome-associated protein IOJAP); obgE (GTPase CgtA)
Uncharacterized: KIQ67046.1 (Hypothetical protein); KIQ67047.1 (Hypothetical protein); KIQ67048.1 (Hypothetical protein); KIQ67049.1 (Phage terminase large subunit); KIQ67050.1 (Hypothetical protein)
Mixed, incl. SdrD B-like domain, and Domain of unknown function DUF6603: KIQ66219.1 (phytanoyl-CoA dioxygenase); KIQ66564.1 (Calmodulin-binding protein); KIQ64417.1 (Hypothetical protein); KIQ65149.1 (Hypothetical protein); KIQ65150.1 (Hypothetical protein); KIQ65354.1 (Hypothetical protein); KIQ66050.1 (Hypothetical protein); KIQ65531.1 (Decarboxylase); KIQ66080.1 (MFS transporter); KIQ65557.1 (Hypothetical protein); KIQ65558.1 (Hypothetical protein); KIQ65559.1 (Hypothetical protein); KIQ65703.1 (Hypothetical protein); KIQ65704.1 (TetR family transcriptional regulator); KIQ63489.1 (Hypothetical protein)
Mixed, incl. SdrD B-like domain, and Domain of unknown function DUF6603: KIQ66564.1 (Calmodulin-binding protein); KIQ64417.1 (Hypothetical protein); KIQ65149.1 (Hypothetical protein); KIQ65150.1 (Hypothetical protein); KIQ65557.1 (Hypothetical protein); KIQ65558.1 (Hypothetical protein); KIQ65559.1 (Hypothetical protein); KIQ65703.1 (Hypothetical protein); KIQ65704.1 (TetR family transcriptional regulator); KIQ63489.1 (Hypothetical protein)
Mixed, incl. SdrD B-like domain, and Rad50/SbcC-type AAA domain: KIQ66564.1 (Calmodulin-binding protein); KIQ64417.1 (Hypothetical protein); KIQ65703.1 (Hypothetical protein); KIQ65704.1 (TetR family transcriptional regulator); KIQ63489.1 (Hypothetical protein)
Mixed, incl. Ectoine catabolic process, and DeoR C terminal sensor domain: KIQ66219.1 (phytanoyl-CoA dioxygenase); KIQ65354.1 (Hypothetical protein); KIQ66050.1 (Hypothetical protein); KIQ65531.1 (Decarboxylase); KIQ66080.1 (MFS transporter)
Mostly uncharacterized, incl. HTH ArsR-type DNA-binding domain, and Acetyltransferase (GNAT) domain: KIQ67197.1 (Hypothetical protein); KIQ66220.1 (Regulator); KIQ66221.1 (Acetylhydrolase); KIQ66284.1 (Hypothetical protein); KIQ66491.1 (Hypothetical protein); KIQ66516.1 (Hypothetical protein); KIQ66567.1 (Hypothetical protein); KIQ66570.1 (Dipeptidyl aminopeptidase); KIQ66571.1 (Transcriptional regulator); KIQ66703.1 (Hypothetical protein); KIQ66704.1 (Hypothetical protein); KIQ67323.1 (Hypothetical protein); KIQ67360.1 (Hypothetical protein); KIQ67124.1 (ArsR family transcriptional regulator); KIQ67172.1 (MarR family transcriptional regulator); KIQ64272.1 (Hypothetical protein); KIQ64470.1 (Hypothetical protein); KIQ64559.1 (Aromatic-ring-hydroxylating dioxygenase); KIQ64631.1 (Hypothetical protein); KIQ65916.1 (Hypothetical protein); KIQ64792.1 (Transcriptional regulator); KIQ64874.1 (Hypothetical protein); KIQ64875.1 (Zn-dependent hydrolase); KIQ64932.1 (Hypothetical protein); KIQ64969.1 (Erythromycin esterase); KIQ64990.1 (Sulfurtransferase); KIQ64991.1 (TetR family transcriptional regulator); KIQ65020.1 (Hypothetical protein); KIQ65370.1 (Hypothetical protein); KIQ65601.1 (Beta-lactamase); KIQ66110.1 (TetR family transcriptional regulator); KIQ65687.1 (6-O-methylguanine DNA methyltransferase); KIQ65765.1 (Transcriptional regulator); KIQ65766.1 (Nipsnap superfamily protein); KIQ65767.1 (Hypothetical protein); KIQ61530.1 (Hypothetical protein); KIQ61572.1 (Hypothetical protein); KIQ63844.1 (Acetyltransferase); KIQ63888.1 (GCN5 family acetyltransferase); KIQ62773.1 (Hypothetical protein); KIQ62903.1 (Hypothetical protein); KIQ63004.1 (Acetyltransferase); KIQ63077.1 (Hypothetical protein); KIQ63100.1 (Hypothetical protein); KIQ63288.1 (Hypothetical protein)
Mostly uncharacterized, incl. HTH ArsR-type DNA-binding domain, and Acetyltransferase (GNAT) domain: KIQ67197.1 (Hypothetical protein); KIQ66220.1 (Regulator); KIQ66221.1 (Acetylhydrolase); KIQ66284.1 (Hypothetical protein); KIQ66491.1 (Hypothetical protein); KIQ66516.1 (Hypothetical protein); KIQ67360.1 (Hypothetical protein); KIQ67124.1 (ArsR family transcriptional regulator); KIQ67172.1 (MarR family transcriptional regulator); KIQ64272.1 (Hypothetical protein); KIQ64470.1 (Hypothetical protein); KIQ64631.1 (Hypothetical protein); KIQ65916.1 (Hypothetical protein); KIQ64932.1 (Hypothetical protein); KIQ64990.1 (Sulfurtransferase); KIQ64991.1 (TetR family transcriptional regulator); KIQ66110.1 (TetR family transcriptional regulator); KIQ65687.1 (6-O-methylguanine DNA methyltransferase); KIQ65765.1 (Transcriptional regulator); KIQ65766.1 (Nipsnap superfamily protein); KIQ65767.1 (Hypothetical protein); KIQ61572.1 (Hypothetical protein); KIQ63844.1 (Acetyltransferase); KIQ63888.1 (GCN5 family acetyltransferase); KIQ62773.1 (Hypothetical protein); KIQ62903.1 (Hypothetical protein); KIQ63100.1 (Hypothetical protein)
Mostly uncharacterized, incl. Restriction endonuclease type IV, Mrr, and Xaa-Pro dipeptidyl-peptidase, C-terminal: KIQ67197.1 (Hypothetical protein); KIQ66220.1 (Regulator); KIQ66221.1 (Acetylhydrolase); KIQ66491.1 (Hypothetical protein); KIQ66516.1 (Hypothetical protein); KIQ64272.1 (Hypothetical protein); KIQ64470.1 (Hypothetical protein); KIQ64631.1 (Hypothetical protein); KIQ65916.1 (Hypothetical protein); KIQ66110.1 (TetR family transcriptional regulator); KIQ65687.1 (6-O-methylguanine DNA methyltransferase); KIQ63844.1 (Acetyltransferase); KIQ63888.1 (GCN5 family acetyltransferase); KIQ62773.1 (Hypothetical protein); KIQ62903.1 (Hypothetical protein); KIQ63100.1 (Hypothetical protein)
Mixed, incl. Restriction endonuclease type IV, Mrr, and Xaa-Pro dipeptidyl-peptidase, C-terminal: KIQ67197.1 (Hypothetical protein); KIQ66491.1 (Hypothetical protein); KIQ64272.1 (Hypothetical protein); KIQ64470.1 (Hypothetical protein); KIQ66110.1 (TetR family transcriptional regulator); KIQ63888.1 (GCN5 family acetyltransferase)
Mixed, incl. Ribosome hibernation promotion factor-like, and Probable membrane protein MT1774/Rv1733c-like: KIQ66220.1 (Regulator); KIQ66221.1 (Acetylhydrolase); KIQ66516.1 (Hypothetical protein); KIQ64631.1 (Hypothetical protein); KIQ65687.1 (6-O-methylguanine DNA methyltransferase); KIQ63844.1 (Acetyltransferase); KIQ63100.1 (Hypothetical protein)
Mixed, incl. Bacterial regulatory protein, arsR family, and dephospho-CoA kinase activity: KIQ66284.1 (Hypothetical protein); KIQ67360.1 (Hypothetical protein); KIQ67124.1 (ArsR family transcriptional regulator); KIQ67172.1 (MarR family transcriptional regulator); KIQ64932.1 (Hypothetical protein); KIQ64990.1 (Sulfurtransferase); KIQ64991.1 (TetR family transcriptional regulator); KIQ65765.1 (Transcriptional regulator); KIQ65766.1 (Nipsnap superfamily protein); KIQ65767.1 (Hypothetical protein); KIQ61572.1 (Hypothetical protein)
Bacterial regulatory protein, arsR family, and PucR C-terminal helix-turn-helix domain: KIQ66284.1 (Hypothetical protein); KIQ67124.1 (ArsR family transcriptional regulator); KIQ67172.1 (MarR family transcriptional regulator); KIQ64932.1 (Hypothetical protein); KIQ61572.1 (Hypothetical protein)
